EMBL GEMs Thermomonas hydrothermalis DSM 14834: Threonine and Lysine Metabolism
Organism: Thermomonas hydrothermalis DSM 14834
12 reactions and 14 genes.
The model file names no subsystems; reactions are grouped by the subsystem or pathway that their identifiers have in BiGG, VMH, KEGG or MetaCyc, so a group may be only a fragment of its pathway.

reaction | equation | compartment | EC | gene rule | PMID
ASPK: Aspartate kinase | L-Aspartate + ATP <=> 4-Phospho-L-aspartate + ADP | cytosol | 2.7.2.4 | WP_072754604.1 or WP_072756112.1 or WP_072756425.1 | -
ASAD: Aspartate-semialdehyde dehydrogenase | L-Aspartate 4-semialdehyde + NADP+ + Phosphate <=> 4-Phospho-L-aspartate + H+ + NADPH | cytosol | 1.2.1.11 | WP_072755320.1 | -
ATHRDHr: L-allo-threonine dehydrogenase | L-Allo-threonine + NADP+ <=> L-2-Amino-3-oxobutanoate + H+ + NADPH | cytosol | 1.1.1.381 | WP_072755521.1 or WP_072756697.1 | -
HSDy: Homoserine dehydrogenase (NADPH) | L-Homoserine + NADP+ <=> L-Aspartate 4-semialdehyde + H+ + NADPH | cytosol | 1.1.1.3 | WP_072756112.1 or WP_072756425.1 | -
DHDPS: Dihydrodipicolinate synthase | L-Aspartate 4-semialdehyde + Pyruvate => 2,3-Dihydrodipicolinate + H+ + 2 H2O | cytosol | - | WP_072754903.1 | -
DHDPRy: Dihydrodipicolinate reductase (NADPH) | 2,3-Dihydrodipicolinate + H+ + NADPH => NADP+ + 2,3,4,5-Tetrahydrodipicolinate | cytosol | 1.3.1.26 | WP_072756048.1 | -
THDPS: Tetrahydrodipicolinate succinylase | H2O + Succinyl-CoA + 2,3,4,5-Tetrahydrodipicolinate => CoA + N-Succinyl-2-L-amino-6-oxoheptanedioate | cytosol | 2.3.1.117 | WP_072755415.1 | -
SDPTA: Succinyldiaminopimelate transaminase | 2-Oxoglutarate + N-Succinyl-LL-2,6-diaminoheptanedioate <=> L-Glutamate + N-Succinyl-2-L-amino-6-oxoheptanedioate | cytosol | 2.6.1.17 | WP_072756579.1 | -
HSK: Homoserine kinase | ATP + L-Homoserine => ADP + H+ + O-Phospho-L-homoserine | cytosol | 2.7.1.39 | WP_072756111.1 | -
THRS: Threonine synthase | H2O + O-Phospho-L-homoserine => Phosphate + L-Threonine | cytosol | 4.2.3.1 | WP_072756110.1 | -
SDPDS: Succinyl-diaminopimelate desuccinylase | H2O + N-Succinyl-LL-2,6-diaminoheptanedioate => LL-2,6-Diaminoheptanedioate + Succinate | cytosol | 3.5.1.18 | WP_072755304.1 | -
DAPE: Diaminopimelate epimerase | LL-2,6-Diaminoheptanedioate <=> Meso-2,6-Diaminoheptanedioate | cytosol | 5.1.1.7 | WP_072755699.1 | -

Genes: WP_072755320.1, WP_072754604.1, WP_072756112.1, WP_072756425.1, WP_072755521.1, WP_072756697.1, WP_072755699.1, WP_072756048.1, WP_072754903.1, WP_072756111.1, WP_072755304.1, WP_072756579.1, WP_072755415.1, WP_072756110.1